A KEGG organism pathway
Organism: Alligator mississippiensis (American alligator) (Eukaryotes > Animals > Reptiles > Crocodylia)
Projected from a reference pathway through KEGG orthologs, so not all of it need apply to this organism.

Reaction sequence 1
1. Acyl-CoA + Acetyl-CoA => 3-Oxoacyl-CoA. Acyl-CoA + Acetyl-CoA <=> CoA + 3-Oxoacyl-CoA (R00391, EC 2.3.1.16). Catalysed by acetyl-CoA acyltransferase 2: ACAA2 (102568981); acetyl-CoA acyltransferase: HADHB (102559598).
2. 3-Oxoacyl-CoA <=> (3S)-3-Hydroxyacyl-CoA. (3S)-3-Hydroxyacyl-CoA + NAD+ <=> 3-Oxoacyl-CoA + NADH + H+ (R01778, EC 1.1.1.211, 1.1.1.35). Catalysed by 3-hydroxyacyl-CoA dehydrogenase: HADH (102561189); enoyl-CoA hydratase / long-chain 3-hydroxyacyl-CoA dehydrogenase: HADHA (102559143).
3. (3S)-3-Hydroxyacyl-CoA <=> trans-2,3-Dehydroacyl-CoA. (3S)-3-Hydroxyacyl-CoA <=> trans-2,3-Dehydroacyl-CoA + H2O (R02685, EC 4.2.1.17). Catalysed by enoyl-CoA hydratase: ECHS1 (102559204); enoyl-CoA hydratase / long-chain 3-hydroxyacyl-CoA dehydrogenase: HADHA.
4. trans-2,3-Dehydroacyl-CoA => Acyl-CoA. Acyl-CoA + NADP+ <=> trans-2,3-Dehydroacyl-CoA + NADPH + H+ (R07162, EC 1.3.1.38). Catalysed by mitochondrial enoyl-[acyl-carrier protein] reductase / trans-2-enoyl-CoA reductase: MECR (102561710).
5. From the substrate of step 1: Butanoyl-CoA + Acetyl-CoA => 3-Oxohexanoyl-CoA. Acetyl-CoA + Butanoyl-CoA <=> CoA + 3-Oxohexanoyl-CoA (R01177, EC 2.3.1.16). Catalysed by acetyl-CoA acyltransferase 2: ACAA2; acetyl-CoA acyltransferase: HADHB.
6. 3-Oxohexanoyl-CoA <=> (S)-Hydroxyhexanoyl-CoA. (S)-Hydroxyhexanoyl-CoA + NAD+ <=> 3-Oxohexanoyl-CoA + NADH + H+ (R04748, EC 1.1.1.211, 1.1.1.35). Catalysed by 3-hydroxyacyl-CoA dehydrogenase: HADH; enoyl-CoA hydratase / long-chain 3-hydroxyacyl-CoA dehydrogenase: HADHA.
7. (S)-Hydroxyhexanoyl-CoA <=> trans-Hex-2-enoyl-CoA. (S)-Hydroxyhexanoyl-CoA <=> trans-Hex-2-enoyl-CoA + H2O (R04749, EC 4.2.1.17). Catalysed by enoyl-CoA hydratase: ECHS1; enoyl-CoA hydratase / long-chain 3-hydroxyacyl-CoA dehydrogenase: HADHA.
8. trans-Hex-2-enoyl-CoA => Hexanoyl-CoA. trans-Hex-2-enoyl-CoA + NADPH + H+ <=> Hexanoyl-CoA + NADP+ (R06985, EC 1.3.1.38). Catalysed by mitochondrial enoyl-[acyl-carrier protein] reductase / trans-2-enoyl-CoA reductase: MECR.
9. Hexanoyl-CoA + Acetyl-CoA => 3-Oxooctanoyl-CoA. Hexanoyl-CoA + Acetyl-CoA <=> CoA + 3-Oxooctanoyl-CoA (R04747, EC 2.3.1.16). Catalysed by acetyl-CoA acyltransferase 2: ACAA2; acetyl-CoA acyltransferase: HADHB.
10. 3-Oxooctanoyl-CoA <=> (S)-3-Hydroxyoctanoyl-CoA. (S)-3-Hydroxyoctanoyl-CoA + NAD+ <=> 3-Oxooctanoyl-CoA + NADH + H+ (R04745, EC 1.1.1.211, 1.1.1.35). Catalysed by 3-hydroxyacyl-CoA dehydrogenase: HADH; enoyl-CoA hydratase / long-chain 3-hydroxyacyl-CoA dehydrogenase: HADHA.
11. (S)-3-Hydroxyoctanoyl-CoA <=> trans-Oct-2-enoyl-CoA. (S)-3-Hydroxyoctanoyl-CoA <=> trans-Oct-2-enoyl-CoA + H2O (R04746, EC 4.2.1.17). Catalysed by enoyl-CoA hydratase: ECHS1; enoyl-CoA hydratase / long-chain 3-hydroxyacyl-CoA dehydrogenase: HADHA.
12. trans-Oct-2-enoyl-CoA => Octanoyl-CoA. Octanoyl-CoA + NADP+ <=> trans-Oct-2-enoyl-CoA + NADPH + H+ (R03776, EC 1.3.1.38). Catalysed by mitochondrial enoyl-[acyl-carrier protein] reductase / trans-2-enoyl-CoA reductase: MECR.
13. Octanoyl-CoA + Acetyl-CoA => 3-Oxodecanoyl-CoA. Octanoyl-CoA + Acetyl-CoA <=> CoA + 3-Oxodecanoyl-CoA (R03778, EC 2.3.1.16). Catalysed by acetyl-CoA acyltransferase 2: ACAA2; acetyl-CoA acyltransferase: HADHB.
14. 3-Oxodecanoyl-CoA <=> (S)-Hydroxydecanoyl-CoA. (S)-Hydroxydecanoyl-CoA + NAD+ <=> 3-Oxodecanoyl-CoA + NADH + H+ (R04743, EC 1.1.1.211, 1.1.1.35). Catalysed by 3-hydroxyacyl-CoA dehydrogenase: HADH; enoyl-CoA hydratase / long-chain 3-hydroxyacyl-CoA dehydrogenase: HADHA.
15. (S)-Hydroxydecanoyl-CoA <=> trans-Dec-2-enoyl-CoA. (S)-Hydroxydecanoyl-CoA <=> trans-Dec-2-enoyl-CoA + H2O (R04744, EC 4.2.1.17). Catalysed by enoyl-CoA hydratase: ECHS1; enoyl-CoA hydratase / long-chain 3-hydroxyacyl-CoA dehydrogenase: HADHA.
16. trans-Dec-2-enoyl-CoA => Decanoyl-CoA. Decanoyl-CoA + NADP+ <=> trans-Dec-2-enoyl-CoA + NADPH + H+ (R04753, EC 1.3.1.38). Catalysed by mitochondrial enoyl-[acyl-carrier protein] reductase / trans-2-enoyl-CoA reductase: MECR.
17. Decanoyl-CoA + Acetyl-CoA => 3-Oxododecanoyl-CoA. Decanoyl-CoA + Acetyl-CoA <=> CoA + 3-Oxododecanoyl-CoA (R04742, EC 2.3.1.16). Catalysed by acetyl-CoA acyltransferase 2: ACAA2; acetyl-CoA acyltransferase: HADHB.
18. 3-Oxododecanoyl-CoA <=> (S)-3-Hydroxydodecanoyl-CoA. (S)-3-Hydroxydodecanoyl-CoA + NAD+ <=> 3-Oxododecanoyl-CoA + NADH + H+ (R04741, EC 1.1.1.211, 1.1.1.35). Catalysed by 3-hydroxyacyl-CoA dehydrogenase: HADH; enoyl-CoA hydratase / long-chain 3-hydroxyacyl-CoA dehydrogenase: HADHA.
19. (S)-3-Hydroxydodecanoyl-CoA <=> 2-trans-Dodecenoyl-CoA. (S)-3-Hydroxydodecanoyl-CoA <=> 2-trans-Dodecenoyl-CoA + H2O (R04170, EC 4.2.1.17). Catalysed by enoyl-CoA hydratase: ECHS1; enoyl-CoA hydratase / long-chain 3-hydroxyacyl-CoA dehydrogenase: HADHA.
20. 2-trans-Dodecenoyl-CoA => Lauroyl-CoA. Lauroyl-CoA + NADP+ <=> 2-trans-Dodecenoyl-CoA + NADPH + H+ (R03856, EC 1.3.1.38). Catalysed by mitochondrial enoyl-[acyl-carrier protein] reductase / trans-2-enoyl-CoA reductase: MECR.
21. Lauroyl-CoA + Acetyl-CoA => 3-Oxotetradecanoyl-CoA. Lauroyl-CoA + Acetyl-CoA <=> CoA + 3-Oxotetradecanoyl-CoA (R03858, EC 2.3.1.16). Catalysed by acetyl-CoA acyltransferase 2: ACAA2; acetyl-CoA acyltransferase: HADHB.
22. 3-Oxotetradecanoyl-CoA <=> (S)-3-Hydroxytetradecanoyl-CoA. (S)-3-Hydroxytetradecanoyl-CoA + NAD+ <=> 3-Oxotetradecanoyl-CoA + NADH (R04739, EC 1.1.1.211, 1.1.1.35). Catalysed by 3-hydroxyacyl-CoA dehydrogenase: HADH; enoyl-CoA hydratase / long-chain 3-hydroxyacyl-CoA dehydrogenase: HADHA.
23. (S)-3-Hydroxytetradecanoyl-CoA <=> trans-Tetradec-2-enoyl-CoA. (S)-3-Hydroxytetradecanoyl-CoA <=> trans-Tetradec-2-enoyl-CoA + H2O (R04740, EC 4.2.1.17). Catalysed by enoyl-CoA hydratase: ECHS1; enoyl-CoA hydratase / long-chain 3-hydroxyacyl-CoA dehydrogenase: HADHA.
24. trans-Tetradec-2-enoyl-CoA => Tetradecanoyl-CoA. Tetradecanoyl-CoA + NADP+ <=> trans-Tetradec-2-enoyl-CoA + NADPH + H+ (R03989, EC 1.3.1.38). Catalysed by mitochondrial enoyl-[acyl-carrier protein] reductase / trans-2-enoyl-CoA reductase: MECR.
25. Tetradecanoyl-CoA + Acetyl-CoA => 3-Oxopalmitoyl-CoA. Tetradecanoyl-CoA + Acetyl-CoA <=> CoA + 3-Oxopalmitoyl-CoA (R03991, EC 2.3.1.16). Catalysed by acetyl-CoA acyltransferase 2: ACAA2; acetyl-CoA acyltransferase: HADHB.
26. 3-Oxopalmitoyl-CoA <=> (S)-3-Hydroxyhexadecanoyl-CoA. (S)-3-Hydroxyhexadecanoyl-CoA + NAD+ <=> 3-Oxopalmitoyl-CoA + NADH + H+ (R04737, EC 1.1.1.211, 1.1.1.35). Catalysed by 3-hydroxyacyl-CoA dehydrogenase: HADH; enoyl-CoA hydratase / long-chain 3-hydroxyacyl-CoA dehydrogenase: HADHA.
27. (S)-3-Hydroxyhexadecanoyl-CoA <=> trans-Hexadec-2-enoyl-CoA. (S)-3-Hydroxyhexadecanoyl-CoA <=> trans-Hexadec-2-enoyl-CoA + H2O (R04738, EC 4.2.1.17). Catalysed by enoyl-CoA hydratase: ECHS1; enoyl-CoA hydratase / long-chain 3-hydroxyacyl-CoA dehydrogenase: HADHA.
28. trans-Hexadec-2-enoyl-CoA => Palmitoyl-CoA. Palmitoyl-CoA + NADP+ <=> trans-Hexadec-2-enoyl-CoA + NADPH + H+ (R01278, EC 1.3.1.38). Catalysed by mitochondrial enoyl-[acyl-carrier protein] reductase / trans-2-enoyl-CoA reductase: MECR.

Further reactions
- Palmitoyl-CoA => Hexadecanoic acid. Palmitoyl-CoA + H2O <=> CoA + Hexadecanoic acid (R01274, EC 3.1.2.2, 3.1.2.22). Catalysed by acyl-coenzyme A thioesterase 1/2/4: 102560956, ACOT1 (102561188); palmitoyl-protein thioesterase: PPT1 (102566224), PPT2 (102570797); acyl-coenzyme A thioesterase 7: ACOT7 (102558083).
- Malonyl-CoA + Very-long-chain acyl-CoA => Very-long-chain 3-oxoacyl-CoA. Very-long-chain acyl-CoA + Malonyl-CoA <=> Very-long-chain 3-oxoacyl-CoA + CO2 + CoA (R10825, EC 2.3.1.199). Catalysed by elongation of very long chain fatty acids protein 6: ELOVL6 (102560004), ELOVL3 (102561888); elongation of very long chain fatty acids protein 2: ELOVL2 (102566964); elongation of very long chain fatty acids protein 5: ELOVL5 (102574818); elongation of very long chain fatty acids protein 1: ELOVL1 (102571703); elongation of very long chain fatty acids protein 4: ELOVL4 (102573512); elongation of very long chain fatty acids protein 7: ELOVL7 (102574009).
- Very-long-chain 3-oxoacyl-CoA => Very-long-chain (3R)-3-hydroxyacyl-CoA. Very-long-chain (3R)-3-hydroxyacyl-CoA + NADP+ <=> Very-long-chain 3-oxoacyl-CoA + NADPH + H+ (R10826, EC 1.1.1.330). Catalysed by 17beta-estradiol 17-dehydrogenase / very-long-chain 3-oxoacyl-CoA reductase: HSD17B12 (102559362).
- Very-long-chain (3R)-3-hydroxyacyl-CoA => Very-long-chain trans-2,3-dehydroacyl-CoA. Very-long-chain (3R)-3-hydroxyacyl-CoA <=> Very-long-chain trans-2,3-dehydroacyl-CoA + H2O (R10827, EC 4.2.1.134). Catalysed by very-long-chain (3R)-3-hydroxyacyl-CoA dehydratase: HACD2 (102561980), HACD4 (102563025), HACD1 (102564740), HACD3 (102568329).
- Very-long-chain trans-2,3-dehydroacyl-CoA => Long-chain acyl-CoA. Very-long-chain acyl-CoA + NADP+ <=> Very-long-chain trans-2,3-dehydroacyl-CoA + NADPH + H+ (R10828, EC 1.3.1.93). Catalysed by very-long-chain enoyl-CoA reductase: TECR (102559187), 102575131.
- Long-chain acyl-CoA => Long-chain fatty acid. Long-chain acyl-CoA + H2O <=> Long-chain fatty acid + CoA (R09450, EC 3.1.2.2). Catalysed by acyl-coenzyme A thioesterase 1/2/4: 102560956, ACOT1; acyl-coenzyme A thioesterase THEM4: THEM4 (102559435), 109281033; acyl-coenzyme A thioesterase 7: ACOT7; acyl-coenzyme A thioesterase MBLAC2: MBLAC2 (102561619).

This pathway is Fatty acid elongation - Alligator mississippiensis (American alligator).
KEGG pathway amj00062
Class: Metabolism > Lipid metabolism

Modules complete in this genome
- Fatty acid elongation in endoplasmic reticulum (M00415)
- Fatty acid elongation in mitochondria (M00085)
